Organism: Amanita muscaria Koide BX008. Proteins placed by automatic annotation (unreviewed entries).

Sub-pathway: protoheme from protoporphyrin-IX
Step 1 of 1: protoporphyrin ferrochelatase (EC 4.98.1.1). Genes: M378DRAFT_404316 (A0A0C2SS94)
  heme b + 2 H(+) = protoporphyrin IX + Fe(2+) [RHEA:22584]

Pathway: protoheme biosynthesis (porphyrin-containing compound metabolism) in Amanita muscaria Koide BX008.
